cardiolipin biosynthesis II

Organism: Musa balbisiana
Source: MbalbisianaCyc enzyme list, placed on PMN pathways by enzyme name (computationally predicted pathway/genome database)

Reactions in order:
1. a CDP-diacylglycerol + sn-glycerol 3-phosphate => CMP + a phosphatidylglycerophosphate + H+ (EC 2.7.8.5; PHOSPHAGLYPSYN-RXN)
   enzyme: phosphatidylglycerophosphate synthase, encoded by ITC1587_BCHR10_G29456, ITC1587_BCHR7_G21024, ITC1587_BCHR8_G21640, ITC1587_BCHR8_G21775
2. a phosphatidylglycerophosphate + H2O => a phosphatidylglycerol + phosphate (EC 3.1.3.27; PGPPHOSPHA-RXN)
   enzyme: phosphatidylglycerophosphatase, encoded by ITC1587_BCHR9_G27812
3. a CDP-diacylglycerol + a phosphatidylglycerol => a cardiolipin + CMP + H+ (EC 2.7.8.41; RXN-8141)
   no enzyme is linked to this step in the database

Genes (5): ITC1587_BCHR10_G29456, ITC1587_BCHR7_G21024, ITC1587_BCHR8_G21640, ITC1587_BCHR8_G21775, ITC1587_BCHR9_G27812

Identifier: PWY-5269
Pathway class: Cardiolipin Biosynthesis
Linked pathways: a CDP-diacylglycerol -> CDP-diacylglycerol biosynthesis I
Evidence in the reference record: computational

Summary (from the reference record of this pathway):
a cardiolipin is an anionic membrane phospholipid. Along with phosphatidylglycerol, the anionic lipids are important for the biogenesis and function of membranes. Cardiolipin is present in the plasma membrane of bacteria and in the mitochondrial membrane in eukaryotes. A main difference exists between bacterial and eukaryotic cardiolipin biosynthesis; In bacteria cardiolipin is formed by the condensation of two molecules of a phosphatidylglycerol, while in eukaryotes it is formed from one molecule of a CDP-diacylglycerol and one molecule of a phosphatidylglycerol. In all eukaryotes, cardiolipin biosynthesis occurs in the inner mitochondrial membrane [PMID 15811335]. In mung bean mitochondria, the phosphatidylglycerolphosphate phosphatase activity is much higher than the phosphatidylglycerolphosphate synthase activity, resulting in a quick turn over of phosphatidylglycerolphosphate to phosphatidylglycerol [PMID 12232283]. In fact, phosphatidylglycerolphosphate is not detected in mitochondrial membranes of mung beans. It is noteworthy that, in addition to being synthesized in mitochondria, phosphatidylglycerol may also be imported from the endoplasmic reticulum to serve as the cardiolipin precursor [PMID 12609031]. The reaction catalyzed by phosphatidylglycerolphosphate synthase is the rate-limiting step of cardiolipin biosynthesis.
